Organism: Parabacteroides gordonii MS-1 = DSM 23371. Proteins placed by automatic annotation (unreviewed entries).

Sub-pathway: FAD from FMN
Step 1 of 1: FAD synthase (EC 2.7.7.2); riboflavin kinase (EC 2.7.1.26). Genes: HMPREF1536_02119 (A0A0F5JIV9)
  FMN + ATP + H(+) = FAD + diphosphate [RHEA:17237]
  riboflavin + ATP = FMN + ADP + H(+) [RHEA:14357]

Pathway: FAD biosynthesis (cofactor biosynthesis) in Parabacteroides gordonii MS-1 = DSM 23371.
